One subsystem of 1891097.9 (emmamglass/ProbioticsAndWomensHealth), a genome-scale metabolic model of Macrococcoides goetzii: 19 reactions and 22 genes.
The model file names no subsystems; reactions are grouped by the subsystem or pathway that their identifiers have in BiGG, VMH, KEGG or MetaCyc, so a group may be only a fragment of its pathway.
Identifiers like macr:BHM04_06600 are KEGG genes, often of other species, which seem to stand in for this genome's matching genes.

- 2 H2O + NADP + 1-Pyrroline-5-carboxylate <-> NADPH + L-Glutamate + H+ in the cytosol. (S)-1-Pyrroline-5-Carboxylate:Nadp+ Oxidoreductase (EC 1.5.1.12), encoded by macr:BHM04_06600 or slw:BRW62_04035.
- NADP + 2 L-Glutamate <-> L-Glutamine + NADPH + 2-Oxoglutarate + H+ in the cytosol. GOGAT (EC 1.4.1.13), encoded by cah:CAETHG_1580.
- H2O + NADP + L-Glutamate <-> NH3 + NADPH + 2-Oxoglutarate + H+ in the cytosol. Glutamate Dehydrogenase 2 (EC 1.4.1.3, 1.4.1.4), encoded by cah:CAETHG_1580.
- 2-Oxoglutaramate + H2O <-> NH3 + 2-Oxoglutarate in the cytosol. 2-Oxoglutaramate amidohydrolase (EC 3.5.1.-, 3.5.1.111, 3.5.1.3), encoded by macr:BHM04_00365 or salq:SYNTR_1272.
- 2-Oxoglutarate + L-Aspartate <-> L-Glutamate + Oxaloacetate in the cytosol. 2-oxoglutarate-glutamate aminotransferase (EC 2.6.1.1), encoded by macr:BHM04_03595.
- L-Glutamine + D-fructose-6-phosphate <-> L-Glutamate + D-Glucosamine phosphate in the cytosol. Glucosamine--Fructose-6-Phosphate Aminotransferase (Isomerizing) (EC 2.6.1.16), encoded by macr:BHM04_08205 or red:roselon_00100 or lfb:C1X05_09295.
- ATP + NH3 + L-Glutamate -> ADP + Phosphate + L-Glutamine + H+ in the cytosol. Glutamate-Ammonia Ligase (EC 6.3.1.2), encoded by macr:BHM04_04545.
- H2O + ATP + L-Aspartate + L-Glutamine -> L-Asparagine + PPi + AMP + L-Glutamate + 2 H+ in the cytosol. AS (EC 6.3.5.4), encoded by ccro:CMC5_017220.
- 2 H2O + NAD + 1-Pyrroline-5-carboxylate <-> NADH + L-Glutamate + H+ in the cytosol. 1-Pyrroline-5-Carboxylate Dehydrogenase (EC 1.5.1.12), encoded by macr:BHM04_06600 or slw:BRW62_04035.
- H2O + NAD + L-Glutamate <-> NADH + NH3 + 2-Oxoglutarate + H+ in the cytosol. L-Glutamate:NAD+ oxidoreductase (deaminating) (EC 1.4.1.2, 1.4.1.3, 1.4.1.4), encoded by macr:BHM04_06590.
- H2O + L-Asparagine -> NH3 + L-Aspartate in the cytosol. ASNN (EC 3.5.1.1, 3.5.1.38), encoded by lec:LGMK_02530 or macr:BHM04_03445.
- L-Aspartate + Citrulline + ATP -> PPi + AMP + L-Argininosuccinate + 2 H+ in the cytosol. ARGSS (EC 6.3.4.5), encoded by macr:BHM04_06575.
- L-Argininosuccinate <-> L-Arginine + Fumarate in the cytosol. 2-(Nomega-L-arginino)succinate arginine-lyase (fumarate-forming) (EC 4.3.2.1), encoded by macr:BHM04_06580.
- H2O + O2 + L-Aspartate -> NH3 + H2O2 + Oxaloacetate in the cytosol. L-ASPARTATE-OXIDASE-RXN (EC 1.4.3.16, 1.4.3.2), encoded by macr:BHM04_08460.
- 2-Oxosuccinamate + H2O <-> NH3 + Oxaloacetate in the cytosol. 2-Oxosuccinamate amidohydrolase (EC 3.5.1.-, 3.5.1.3), encoded by macr:BHM04_00365 or salq:SYNTR_1272.
- H2O + L-Glutamine -> NH3 + L-Glutamate in the cytosol. GLUN (EC 3.5.1.2, 3.5.1.38, 6.3.5.4), encoded by haxi:HAALTHF_04080n or macr:BHM04_05575 or macr:BHM04_05580.
- 4-Oxobutanoate + H2O + NADP <-> NADPH + Succinate + 2 H+ in the cytosol. Succinate-Semialdehyde Dehydrogenase (Nad(P)+) (EC 1.2.1.16, 1.2.1.79), encoded by macr:BHM04_09465.
- H2O + NAD + 4-Oxobutanoate <-> NADH + Succinate + 2 H+ in the cytosol. Succinate-semialdehyde dehydrogenase (EC 1.2.1.16, 1.2.1.24), encoded by macr:BHM04_09465.
- H2O + NAD + L-Alanine <-> NADH + NH3 + Pyruvate + H+ in the cytosol. L-Alanine:NAD+ oxidoreductase (deaminating) (EC 1.4.1.1), encoded by macr:BHM04_01985.

Genes: macr:BHM04_06575, cah:CAETHG_1580, ccro:CMC5_017220, lec:LGMK_02530, macr:BHM04_03445, haxi:HAALTHF_04080n, macr:BHM04_05575, macr:BHM04_05580, macr:BHM04_08205, red:roselon_00100, lfb:C1X05_09295, macr:BHM04_08460, macr:BHM04_04545, macr:BHM04_06600, slw:BRW62_04035, macr:BHM04_09465, macr:BHM04_00365, salq:SYNTR_1272, macr:BHM04_06580, macr:BHM04_01985, macr:BHM04_03595, macr:BHM04_06590

Subsystem: Alanine, aspartate and glutamate metabolism